Organism: Arabidopsis thaliana
Source: MapMan bin assignment (MapMan store resource 532)

Genes assigned to this bin (1):
- ATG6 (AUTOPHAGY 6)

MapMan bin: Protein homeostasis > autophagy > nucleation complexes > regulatory component VPS30/ATG6
Identifier: 19.3.2.2
Parent bin: Protein homeostasis > autophagy > nucleation complexes
